Asparagine biosynthesis in Aurantiacibacter gangjinensis JCM 15420

Genome GCF_001886695.1 (Alphaproteobacteria); 1 of 2 orthologous groups present.

- AsnB, Asparagine synthetase B (glutamine-hydrolyzing) (COG0367; EC 6.3.5.4): BMF35_RS02465 (WP_047006775.1, 634 aa), BMF35_RS05270 (WP_047007201.1, 648 aa), BMF35_RS10220 (WP_047005851.1, 631 aa)
  L-aspartate + L-glutamine + ATP + H2O = L-asparagine + L-glutamate + AMP + diphosphate + H(+)
Not found in this genome: AsnA (COG2502)
